Organism: Stenotrophomonas maltophilia K279a. Proteins placed by automatic annotation (unreviewed entries).

Sub-pathway: FAD from FMN
Step 1 of 1: FAD synthase (EC 2.7.7.2); riboflavin kinase (EC 2.7.1.26). Genes: ribF (Smlt1339, B2FTI9)
  FMN + ATP + H(+) = FAD + diphosphate [RHEA:17237]
  riboflavin + ATP = FMN + ADP + H(+) [RHEA:14357]

Pathway: FAD biosynthesis (cofactor biosynthesis) in Stenotrophomonas maltophilia K279a.
